Chorismate biosynthesis in Haloferax marisrubri

Class: Metabolic intermediate biosynthesis. Proteins placed by automatic annotation (unreviewed entries).

Sub-pathway: chorismate from D-erythrose 4-phosphate and phosphoenolpyruvate
Step 3 of 7: 3-dehydroquinate dehydratase (EC 4.2.1.10). Genes: aroD (AUR65_018320, A0A2P4NLB9)
  3-dehydroquinate = 3-dehydroshikimate + H2O [RHEA:21096]
Step 4 of 7: shikimate dehydrogenase (NADP(+)) (EC 1.1.1.25). Genes: aroE (AUR65_017675, A0A2P4NKF4)
  shikimate + NADP(+) = 3-dehydroshikimate + NADPH + H(+) [RHEA:17737]
Step 5 of 7: shikimate kinase (EC 2.7.1.71). Genes: aroK (AUR65_013645, A0A2P4NNP9)
  shikimate + ATP = 3-phosphoshikimate + ADP + H(+) [RHEA:13121]
Step 6 of 7: 3-phosphoshikimate 1-carboxyvinyltransferase (EC 2.5.1.19). Genes: aroA (AUR65_013570, A0A2P4NPH5)
  3-phosphoshikimate + phosphoenolpyruvate = 5-O-(1-carboxyvinyl)-3-phosphoshikimate + phosphate [RHEA:21256]
Step 7 of 7: chorismate synthase (EC 4.2.3.5). Genes: aroC (AUR65_013555, A0A2P4NNU6)
  5-O-(1-carboxyvinyl)-3-phosphoshikimate = chorismate + phosphate [RHEA:21020]
